Citrate cycle (TCA cycle) in Burkholderia multivorans (strain ATCC 17616 / 249)
Subsystem of Path2Models BMID000000142843, a genome-scale metabolic model of Burkholderia multivorans (strain ATCC 17616 / 249). It holds 25 reactions and 56 genes.
The model assigns no subsystems; reactions are grouped by the KEGG pathway of their KEGG reaction, so a group may be only a fragment of its pathway. Arrows are two-way because the pipeline did not curate directions.

1. oxalosuccinate carboxy-lyase (2-oxoglutarate-forming) (MNXR5404_i), EC 1.1.1.41, 1.1.1.42, 4.1.1.-
   H(+) + oxalatosuccinate(3-) <-> CO(2) + 2-oxoglutarate  (intracellular)
   Genes: BMULJ_02489 or BMULJ_02490 or MetaCyc_GIYO_2487_MONOMER or MetaCyc_GIYO_2488_MONOMER

2. R00621 (MNXR59171_i), EC 1.2.4.2
   2 H(+) + 2-oxoglutarate + Thiamine diphosphate <-> CO(2) + 3-Carboxy-1-hydroxypropyl-ThPP  (intracellular)
   Genes: BMULJ_01493 or BMULJ_01494 or BMULJ_01495 or BMULJ_02119 or BMULJ_04552

3. R03316 (MNXR59473_i), EC 1.2.4.2
   [Dihydrolipoyllysine-residue succinyltransferase] S-succinyldihydrolipoyllysine + Thiamine diphosphate <-> 3-Carboxy-1-hydroxypropyl-ThPP + Enzyme N6-(lipoyl)lysine  (intracellular)
   Genes: BMULJ_01493 or BMULJ_01494 or BMULJ_01495 or BMULJ_02119 or BMULJ_04552

4. R03270 (MNXR59470_i), EC 1.2.4.1
   H(+) + [Dihydrolipoyllysine-residue acetyltransferase] S-acetyldihydrolipoyllysine + Thiamine diphosphate <-> 2-Hydroxyethyl-ThPP + Enzyme N6-(lipoyl)lysine  (intracellular)
   Genes: BMULJ_01808 or BMULJ_01809 or BMULJ_02121 or BMULJ_01495 or BMULJ_01807 or BMULJ_02119 or BMULJ_02120 or BMULJ_04552

5. pyruvate:thiamin diphosphate acetaldehydetransferase (decarboxylating) (MNXR59103_i), EC 1.2.4.1, 2.2.1.6, 4.1.1.1
   H(+) + H(+) + pyruvate + Thiamine diphosphate <-> CO(2) + 2-Hydroxyethyl-ThPP  (intracellular)
   Genes: BMULJ_01808 or BMULJ_01809 or BMULJ_02121 or BMULJ_02250 or BMULJ_02251 or BMULJ_03129 or BMULJ_03564 or BMULJ_01495 or BMULJ_01807 or BMULJ_02119 or BMULJ_02120 or BMULJ_04552 or MetaCyc_GIYO_3312_MONOMER or MetaCyc_GIYO_1806_MONOMER or MetaCyc_GIYO_1807_MONOMER or MetaCyc_GIYO_2119_MONOMER

6. GTP:oxaloacetate carboxy-lyase (adding GTP;phosphoenolpyruvate-forming) (MNXR55831_i), EC 4.1.1.32
   H(+) + oxaloacetate + GTP <-> CO(2) + GDP(2-) + phosphoenolpyruvate  (intracellular)
   Genes: BMULJ_04326 or BMULJ_02390 or MetaCyc_GIYO_4323_MONOMER

7. ITP:oxaloacetate carboxy-lyase (adding ITP; phosphoenolpyruvate-forming) (MNXR57656_i), EC 4.1.1.32, 4.1.1.49
   H(+) + CO(2) + phosphoenolpyruvate + IDP <-> ITP(3-) + oxaloacetate  (intracellular)
   Genes: BMULJ_04326 or BMULJ_02390

8. Succinate:CoA ligase (IDP-forming) (MNXR59181_i), EC 6.2.1.4
   H(+) + phosphate + IDP + succinyl-CoA(5-) <-> CoA + succinate(2-) + ITP(3-)  (intracellular)
   Genes: BMULJ_02605 or BMULJ_02606

9. Succinate:CoA ligase (ADP-forming) (MNXR4958_i), EC 6.2.1.4, 6.2.1.5
   ADP + phosphate + succinyl-CoA(5-) <-> CoA + succinate(2-) + ATP  (intracellular)
   Genes: BMULJ_02605 or BMULJ_02606

10. Succinate:CoA ligase (GDP-forming) (MNXR55927_i), EC 6.2.1.4
   H(+) + CoA + succinate(2-) + GTP <-> GDP(2-) + phosphate + succinyl-CoA(5-)  (intracellular)
   Genes: BMULJ_02605 or BMULJ_02606

11. succinyl-CoA:enzyme N6-(dihydrolipoyl)lysine S-succinyltransferase (MNXR15076_i), EC 2.3.1.61
   dihydrolipoylprotein + succinyl-CoA(5-) <-> CoA + [Dihydrolipoyllysine-residue succinyltransferase] S-succinyldihydrolipoyllysine  (intracellular)
   Genes: BMULJ_01494 or BMULJ_01493 or BMULJ_01495 or BMULJ_02119 or BMULJ_04552

12. 2-oxoglutarate:ferredoxin oxidoreductase (decarboxylating) (MNXR3972_i), EC 1.2.7.3
   2 H(+) + CO(2) + 2 reduced ferredoxin + succinyl-CoA(5-) <-> CoA + 2 oxidized ferredoxin + 2-oxoglutarate  (intracellular)
   Genes: BMULJ_01493 or BMULJ_01494 or BMULJ_01495 or BMULJ_02119 or BMULJ_04552

13. Isocitrate:NAD+ oxidoreductase (decarboxylating) (MNXR31728_i), EC 1.1.1.286, 1.1.1.41
   NAD(+) + isocitrate(3-) <-> NADH(2-) + CO(2) + 2-oxoglutarate  (intracellular)
   Genes: BMULJ_02489 or BMULJ_02490

14. pyruvate:ferredoxin 2-oxidoreductase (CoA-acetylating) (MNXR56605_i), EC 1.2.7.-, 1.2.7.1
   H(+) + CO(2) + reduced ferredoxin + acetyl-CoA(4-) <-> CoA + oxidized ferredoxin + pyruvate  (intracellular)
   Genes: BMULJ_01495 or BMULJ_01807 or BMULJ_01808 or BMULJ_01809 or BMULJ_02119 or BMULJ_02120 or BMULJ_02121 or BMULJ_04552

15. ATP:oxaloacetate carboxy-lyase (transphosphorylating;phosphoenolpyruvate-forming) (MNXR4383_i), EC 4.1.1.49
   CO(2) + ADP + phosphoenolpyruvate <-> ATP + oxaloacetate  (intracellular)
   Genes: BMULJ_02390 or BMULJ_04326

16. acetyl-CoA:oxaloacetate C-acetyltransferase (thioester-hydrolysing) (MNXR1298_i), EC 2.3.3.1, 2.3.3.3, 4.1.3.7
   H2O + acetyl-CoA(4-) + oxaloacetate <-> H(+) + CoA + citrate  (intracellular)
   Genes: BMULJ_02499 or BMULJ_03869 or BMULJ_03861 or MetaCyc_GIYO_2497_MONOMER or MetaCyc_GIYO_3866_MONOMER

17. citrate hydro-lyase (cis-aconitate-forming) (MNXR443_i), EC 4.2.1.3, 4.2.1.4
   H2O + cis-aconitate(3-) <-> citrate  (intracellular)
   Genes: BMULJ_03368 or BMULJ_03858 or BMULJ_05236 or MetaCyc_GIYO_3366_MONOMER or MetaCyc_GIYO_3855_MONOMER or MetaCyc_GIYO_5232_MONOMER

18. acetyl-CoA:oxaloacetate C-acetyltransferase [(pro-S)-carboxymethyl-forming, ADP-phosphorylating] (MNXR389_i), EC 2.3.3.8, 4.1.3.6
   CoA + citrate + ATP <-> acetyl-CoA(4-) + oxaloacetate + ADP + phosphate  (intracellular)
   Genes: BMULJ_02499 or BMULJ_03869 or BMULJ_03861

19. acetyl-CoA:enzyme N6-(dihydrolipoyl)lysine S-acetyltransferase (MNXR15075_i), EC 2.3.1.12
   dihydrolipoylprotein + acetyl-CoA(4-) <-> CoA + [Dihydrolipoyllysine-residue acetyltransferase] S-acetyldihydrolipoyllysine  (intracellular)
   Genes: BMULJ_01807 or BMULJ_02120 or BMULJ_01495 or BMULJ_01808 or BMULJ_01809 or BMULJ_02119 or BMULJ_02121 or BMULJ_04552

20. (S)-malate:NAD+ oxidoreductase (MNXR3464_i), EC 1.1.1.299, 1.1.1.37, 1.1.1.38
   H(+) + NADH(2-) + oxaloacetate <-> NAD(+) + (S)-malate  (intracellular)
   Genes: BMULJ_03862 or MetaCyc_GIYO_3859_MONOMER or MetaCyc_GIYO_4056_MONOMER or MetaCyc_GIYO_4810_MONOMER

21. (S)-malate hydro-lyase (fumarate-forming) (MNXR2338_i), EC 4.2.1.2
   H2O + fumarate(2-) <-> (S)-malate  (intracellular)
   Genes: BMULJ_01026 or BMULJ_02176 or MetaCyc_GIYO_1026_MONOMER or MetaCyc_GIYO_2174_MONOMER

22. enzyme N6-(dihydrolipoyl)lysine:NAD+ oxidoreductase (MNXR60456_i), EC 1.8.1.4
   H(+) + NADH(2-) + Enzyme N6-(lipoyl)lysine <-> dihydrolipoylprotein + NAD(+)  (intracellular)
   Genes: BMULJ_01495 or BMULJ_02119 or BMULJ_04552 or BMULJ_01493 or BMULJ_01494 or BMULJ_01807 or BMULJ_01808 or BMULJ_01809 or BMULJ_02120 or BMULJ_02121

23. Succinate:ubiquinone oxidoreductase (MNXR35686_i), EC 1.3.5.1
   succinate(2-) + Ubiquinone <-> Ubiquinol + fumarate(2-)  (intracellular)
   Genes: BMULJ_03864 or BMULJ_03865 or BMULJ_03866 or BMULJ_03867 or BMULJ_05683 or BMULJ_05684 or BMULJ_05685 or BMULJ_05686 or BMULJ_05747 or BMULJ_05998

24. Isocitrate:NADP+ oxidoreductase (MNXR35657_i), EC 1.1.1.42
   H(+) + oxalatosuccinate(3-) + NADPH <-> NADP(+) + isocitrate(3-)  (intracellular)
   Genes: BMULJ_02489 or BMULJ_02490

25. isocitrate hydro-lyase (cis-aconitate-forming) (MNXR30609_i), EC 4.2.1.3
   H2O + cis-aconitate(3-) <-> isocitrate(3-)  (intracellular)
   Genes: BMULJ_03368 or BMULJ_03858 or BMULJ_05236

Genes: BMULJ_01808, BMULJ_01809, BMULJ_02121, BMULJ_02250, BMULJ_02251, BMULJ_03129, BMULJ_03564, BMULJ_01495, BMULJ_01807, BMULJ_02119, BMULJ_02120, BMULJ_04552, MetaCyc_GIYO_3312_MONOMER, MetaCyc_GIYO_1806_MONOMER, MetaCyc_GIYO_1807_MONOMER, MetaCyc_GIYO_2119_MONOMER, BMULJ_01493, BMULJ_01494, BMULJ_04326, BMULJ_02390, MetaCyc_GIYO_4323_MONOMER, BMULJ_02605, BMULJ_02606, BMULJ_02489, BMULJ_02490, MetaCyc_GIYO_2487_MONOMER, MetaCyc_GIYO_2488_MONOMER, BMULJ_01026, BMULJ_02176, MetaCyc_GIYO_1026_MONOMER, MetaCyc_GIYO_2174_MONOMER, BMULJ_03368, BMULJ_03858, BMULJ_05236, MetaCyc_GIYO_3366_MONOMER, MetaCyc_GIYO_3855_MONOMER, MetaCyc_GIYO_5232_MONOMER, BMULJ_02499, BMULJ_03869, BMULJ_03861, MetaCyc_GIYO_2497_MONOMER, MetaCyc_GIYO_3866_MONOMER, BMULJ_03862, MetaCyc_GIYO_3859_MONOMER, MetaCyc_GIYO_4056_MONOMER, MetaCyc_GIYO_4810_MONOMER, BMULJ_03864, BMULJ_03865, BMULJ_03866, BMULJ_03867, BMULJ_05683, BMULJ_05684, BMULJ_05685, BMULJ_05686, BMULJ_05747, BMULJ_05998